NAD(+) biosynthesis in Paracoccus shanxieyensis

Class: Cofactor biosynthesis. Proteins placed by automatic annotation (unreviewed entries).

Sub-pathway: nicotinate D-ribonucleotide from nicotinate
Step 1 of 1: nicotinate phosphoribosyltransferase (EC 6.3.4.21). Genes: pncB (GL284_03065, A0A6L6IUE5)
  5-phospho-alpha-D-ribose 1-diphosphate + nicotinate + ATP + H2O = nicotinate beta-D-ribonucleotide + ADP + phosphate + diphosphate [RHEA:36163]

Sub-pathway: deamido-NAD(+) from nicotinate D-ribonucleotide
Step 1 of 1: nicotinate-nucleotide adenylyltransferase (EC 2.7.7.18). Genes: nadD (GL284_05030, A0A6L6IVH2)
  nicotinate beta-D-ribonucleotide + ATP + H(+) = deamido-NAD(+) + diphosphate [RHEA:22860]

Sub-pathway: NAD(+) from deamido-NAD(+) (L-Gln route)
Step 1 of 1: NAD(+) synthase (glutamine-hydrolyzing) (EC 6.3.5.1). Genes: nadE (GL284_03075, A0A6L6IW23)
  deamido-NAD(+) + L-glutamine + ATP + H2O = L-glutamate + AMP + diphosphate + NAD(+) + H(+) [RHEA:24384]
